One subsystem of EMBL GEMs Alysiella crassa DSM 2578, a genome-scale metabolic model of Alysiella crassa DSM 2578: 3 reactions and 3 genes.
The model file names no subsystems; reactions are grouped by the subsystem or pathway that their identifiers have in BiGG, VMH, KEGG or MetaCyc, so a group may be only a fragment of its pathway.

- D-Glyceraldehyde + H+ + Nicotinamide adenine dinucleotide phosphate - reduced → Glycerol + Nicotinamide adenine dinucleotide phosphate in the cytosol. Alcohol dehydrogenase  glycerol  NADP (EC 1.1.1.72), encoded by WP_084693577.1.
- ATP + Dihydroxyacetone → ADP + Dihydroxyacetone phosphate + H+ in the cytosol. Dihydroxyacetone kinase (EC 2.7.1.29), encoded by WP_034294632.1.
- D-Glyceraldehyde + H2O + Nicotinamide adenine dinucleotide → (R)-Glycerate + 2 H+ + Nicotinamide adenine dinucleotide - reduced in the cytosol. D-Glyceraldehyde dehydrogenase (EC 1.2.1.3), encoded by WP_034290757.1.

Subsystem: Glycerolipid metabolism